Organism: Leisingera methylohalidivorans DSM 14336. Proteins placed by automatic annotation (unreviewed entries).

Sub-pathway: 2-hydroxy-3-oxobutyl phosphate from D-ribulose 5-phosphate
Step 1 of 1: 3,4-dihydroxy-2-butanone-4-phosphate synthase (EC 4.1.99.12). Genes: ribB (METH_13020, V9VUV0)
  D-ribulose 5-phosphate = (2S)-2-hydroxy-3-oxobutyl phosphate + formate + H(+) [RHEA:18457]

Sub-pathway: 5-amino-6-(D-ribitylamino)uracil from GTP
Step 1 of 4: GTP cyclohydrolase II (EC 3.5.4.25). Genes: ribA (METH_19225, V9VWZ4)
  GTP + 4 H2O = 2,5-diamino-6-hydroxy-4-(5-phosphoribosylamino)-pyrimidine + formate + 2 phosphate + 3 H(+) [RHEA:23704]
Step 2 of 4: diaminohydroxyphosphoribosylaminopyrimidine deaminase (EC 3.5.4.26); 5-amino-6-(5-phosphoribosylamino)uracil reductase (EC 1.1.1.193). Genes: METH_13050 (V9VUV4)
  2,5-diamino-6-hydroxy-4-(5-phosphoribosylamino)-pyrimidine + H2O + H(+) = 5-amino-6-(5-phospho-D-ribosylamino)uracil + NH4(+) [RHEA:21868]
  5-amino-6-(5-phospho-D-ribitylamino)uracil + NADP(+) = 5-amino-6-(5-phospho-D-ribosylamino)uracil + NADPH + H(+) [RHEA:17845]

Sub-pathway: riboflavin from 2-hydroxy-3-oxobutyl phosphate and 5-amino-6-(D-ribitylamino)uracil
Step 1 of 2: 6,7-dimethyl-8-ribityllumazine synthase (EC 2.5.1.78). Genes: ribH (METH_13015, V9VTX8), ribH (METH_20585, V9VZB5)
  (2S)-2-hydroxy-3-oxobutyl phosphate + 5-amino-6-(D-ribitylamino)uracil = 6,7-dimethyl-8-(1-D-ribityl)lumazine + phosphate + 2 H2O + H(+) [RHEA:26152]

Pathway: riboflavin biosynthesis (cofactor biosynthesis) in Leisingera methylohalidivorans DSM 14336.
